One subsystem of EMBL GEMs Capnocytophaga canimorsus Cc5, a genome-scale metabolic model of Capnocytophaga canimorsus Cc5: 18 reactions and 14 genes.
The model file names no subsystems; reactions are grouped by the subsystem or pathway that their identifiers have in BiGG, VMH, KEGG or MetaCyc, so a group may be only a fragment of its pathway.

1. 3-deoxy-D-arabino-heptulosonate 7-phosphate synthetase, EC 2.5.1.54
   D-Erythrose 4-phosphate + H2O + Phosphoenolpyruvate => 2-Dehydro-3-deoxy-D-arabino-heptonate 7-phosphate + Phosphate  (cytosol)
   Genes: WP_013996649.1

2. 3-dehydroquinate synthase, EC 4.2.3.4
   2-Dehydro-3-deoxy-D-arabino-heptonate 7-phosphate => 3-Dehydroquinate + Phosphate  (cytosol)
   Genes: WP_013996729.1 or WP_013996977.1

3. 3-dehydroquinate dehydratase, irreversible, EC 4.2.1.10
   3-Dehydroquinate => 3-Dehydroshikimate + H2O  (cytosol)
   Genes: aroQ

4. Shikimate dehydrogenase, EC 1.1.1.282
   3-Dehydroshikimate + H+ + NADPH <=> NADP+ + Shikimate  (cytosol)
   Genes: WP_013996973.1

5. Shikimate kinase, EC 2.7.1.71
   ATP + Shikimate => ADP + H+ + Shikimate 5-phosphate  (cytosol)
   Genes: WP_013996729.1

6. 3-phosphoshikimate 1-carboxyvinyltransferase, EC 2.5.1.19
   Phosphoenolpyruvate + Shikimate 5-phosphate <=> 5-O-(1-Carboxyvinyl)-3-phosphoshikimate + Phosphate  (cytosol)
   Genes: WP_013996384.1

7. Chorismate synthase, EC 4.2.3.5
   5-O-(1-Carboxyvinyl)-3-phosphoshikimate => Chorismate + Phosphate  (cytosol)
   Genes: WP_013997235.1

8. Anthranilate synthase, EC 4.1.3.27
   Chorismate + L-Glutamine => Anthranilate + L-Glutamate + H+ + Pyruvate  (cytosol)
   Genes: CGC47_RS10460

9. Anthranilate phosphoribosyltransferase, EC 2.4.2.18
   Anthranilate + 5-Phospho-alpha-D-ribose 1-diphosphate => Diphosphate + N-(5-Phospho-D-ribosyl)anthranilate  (cytosol)
   Genes: CGC47_RS10460

10. Phosphoribosylanthranilate isomerase (irreversible), EC 5.3.1.24
   N-(5-Phospho-D-ribosyl)anthranilate => 1-(2-Carboxyphenylamino)-1-deoxy-D-ribulose 5-phosphate  (cytosol)
   Genes: WP_013996970.1

11. Indole-3-glycerol-phosphate synthase, EC 4.1.1.48
   1-(2-Carboxyphenylamino)-1-deoxy-D-ribulose 5-phosphate + H+ => C'-(3-Indolyl)-glycerol 3-phosphate + CO2 + H2O  (cytosol)
   Genes: WP_013996970.1

12. Tryptophan synthase (indoleglycerol phosphate), EC 4.2.1.20
   C'-(3-Indolyl)-glycerol 3-phosphate + L-Serine => Glyceraldehyde 3-phosphate + H2O + L-Tryptophan  (cytosol)
   Genes: WP_013997458.1

13. Phenylalanine transaminase, EC 2.6.1.9
   2-Oxoglutarate + L-Phenylalanine <=> L-Glutamate + Phenylpyruvate  (cytosol)
   Genes: WP_013997944.1 or WP_041913981.1

14. Tyrosine transaminase, EC 2.6.1.1, 2.6.1.5, 2.6.1.57
   2-Oxoglutarate + L-Tyrosine <=> 3-(4-Hydroxyphenyl)pyruvate + L-Glutamate  (cytosol)
   Genes: WP_013997944.1 or WP_041913981.1

15. Chorismate mutase, EC 5.4.99.5
   Chorismate => Prephenate  (cytosol)
   Genes: WP_013996647.1 or WP_013996649.1

16. Prephenate dehydrogenase, EC 1.3.1.12
   NAD+ + Prephenate => 3-(4-Hydroxyphenyl)pyruvate + CO2 + NADH  (cytosol)
   Genes: WP_013996648.1

17. Prephenate dehydratase, EC 4.2.1.91
   H+ + Prephenate => CO2 + H2O + Phenylpyruvate  (cytosol)
   Genes: WP_013996647.1

18. Tryptophan synthase (indole), EC 4.2.1.20
   Indole + L-Serine => H2O + L-Tryptophan  (cytosol)
   Genes: WP_013997458.1

Genes: CGC47_RS10460, WP_013996647.1, WP_013996649.1, WP_013997235.1, WP_013996729.1, WP_013996977.1, aroQ, WP_013996970.1, WP_013997944.1, WP_041913981.1, WP_013996648.1, WP_013996384.1, WP_013996973.1, WP_013997458.1

Subsystem: Tyrosine, Tryptophan, and Phenylalanine Metabolism